Starch and sucrose metabolism - Thermoanaerobacter brockii
KEGG pathway tbo00500
Organism: Thermoanaerobacter brockii (Prokaryotes > Bacteria > Clostridia > Thermoanaerobacter)
Projected from a reference pathway through KEGG orthologs, so not all of it need apply to this organism.
Class: Metabolism > Carbohydrate metabolism

Glycogen degradation, glycogen => glucose-6P (module M00855, partly present)
(1) Starch => D-Glucose 1-phosphate. Starch + Orthophosphate <=> Amylose + D-Glucose 1-phosphate (R02111, EC 2.4.1.1). Catalysed by glycogen phosphorylase: Thebr_0714.
(2) D-Glucose 1-phosphate <=> D-Glucose 6-phosphate (R08639, EC 5.4.2.2). Catalysed by phosphomannomutase / phosphoglucomutase: Thebr_1593.

Further reactions
- D-Glucose 1-phosphate => UDP-glucose. UTP + D-Glucose 1-phosphate <=> Diphosphate + UDP-glucose (R00289, EC 2.7.7.9). Catalysed by UTP--glucose-1-phosphate uridylyltransferase: Thebr_1592.
- D-Glucose => D-Glucose 6-phosphate. ATP + D-Glucose <=> ADP + D-Glucose 6-phosphate (R00299, EC 2.7.1.2). Catalysed by glucokinase: Thebr_0593, Thebr_2201.
- alpha,alpha-Trehalose => D-Glucose + beta-D-Glucose 1-phosphate. alpha,alpha-Trehalose + Orthophosphate <=> D-Glucose + beta-D-Glucose 1-phosphate (R02727, EC 2.4.1.64). Catalysed by alpha,alpha-trehalose phosphorylase: Thebr_1548.
- beta-D-Glucose 1-phosphate <=> D-Glucose 6-phosphate (R11310, EC 5.4.2.6). Catalysed by beta-phosphoglucomutase: Thebr_1553.
- D-Glucose 6-phosphate <=> D-Fructose 6-phosphate (R00771, EC 5.3.1.9). Catalysed by glucose-6-phosphate isomerase: Thebr_0713.
- alpha,alpha-Trehalose => alpha,alpha'-Trehalose 6-phosphate. alpha,alpha-Trehalose + Protein N(pi)-phospho-L-histidine <=> alpha,alpha'-Trehalose 6-phosphate + Protein histidine (R02780, EC 2.7.1.201). Catalysed by sugar PTS system EIIA component: Thebr_1869.
- D-Glucose 1-phosphate + ADP-glucose => alpha-Maltose 1-phosphate. ADP-glucose + D-Glucose 1-phosphate <=> ADP + alpha-Maltose 1-phosphate (R11530, EC 2.4.1.342). Catalysed by alpha-maltose-1-phosphate synthase: Thebr_2050.
- Cellobiose => D-Glucose. Cellobiose + H2O <=> 2 D-Glucose (R00306, EC 3.2.1.21). Catalysed by beta-glucosidase: Thebr_1974, Thebr_2098.
- Cellobiose => 6-Phospho-beta-D-glucosyl-(1,4)-D-glucose. Protein N(pi)-phospho-L-histidine + Cellobiose <=> Protein histidine + 6-Phospho-beta-D-glucosyl-(1,4)-D-glucose (R11172, EC 2.7.1.205). Catalysed by cellobiose PTS system EIIA component: Thebr_1738, Thebr_1992; cellobiose PTS system EIIB component: Thebr_1740, Thebr_1993; cellobiose PTS system EIIC component: Thebr_1739, Thebr_1995.
- 6-Phospho-beta-D-glucosyl-(1,4)-D-glucose => D-Glucose 6-phosphate + D-Glucose. 6-Phospho-beta-D-glucosyl-(1,4)-D-glucose + H2O <=> D-Glucose + D-Glucose 6-phosphate (R00839, EC 3.2.1.86). Catalysed by 6-phospho-beta-glucosidase: Thebr_1991; 6-phospho-beta-glucosidase: Thebr_1990.
- Cellodextrin => Cellobiose + D-Glucose. Cellodextrin + (n-2) H2O <=> (n-2) D-Glucose + Cellobiose (R02887, EC 3.2.1.21). Catalysed by beta-glucosidase: Thebr_1974, Thebr_2098.
- Starch <=> Dextrin + Maltose (R02112, EC 3.2.1.133). Catalysed by cyclomaltodextrinase / maltogenic alpha-amylase / neopullulanase: Thebr_0694.
- Maltose => D-Glucose. Maltose + H2O <=> 2 D-Glucose (R00028, EC 3.2.1.20). Catalysed by alpha-glucosidase: Thebr_0006.
- Maltose => Maltose 6'-phosphate. Protein N(pi)-phospho-L-histidine + Maltose <=> Protein histidine + Maltose 6'-phosphate (R04111, EC 2.7.1.208). Catalysed by sugar PTS system EIIA component: Thebr_1869.
- Maltose => alpha-Maltose 1-phosphate. ATP + Maltose <=> ADP + alpha-Maltose 1-phosphate (R09945, EC 2.7.1.175). Catalysed by maltokinase: Thebr_2051.
- Starch <=> Cyclomaltodextrin (R11260, EC 2.4.1.19). Catalysed by cyclomaltodextrin glucanotransferase: Thebr_0686, Thebr_0690.
- Cyclomaltodextrin => Maltodextrin. Cyclomaltodextrin + H2O <=> Maltodextrin (R03122, EC 3.2.1.54). Catalysed by cyclomaltodextrinase / maltogenic alpha-amylase / neopullulanase: Thebr_0694.
- Maltodextrin => Maltose. Maltodextrin + H2O <=> Maltose (R11262, EC 3.2.1.133). Catalysed by cyclomaltodextrinase / maltogenic alpha-amylase / neopullulanase: Thebr_0694.
- Sucrose => D-Glucose + D-Fructose. Sucrose + H2O <=> D-Fructose + D-Glucose (R00801, EC 3.2.1.20, 3.2.1.26). Catalysed by alpha-glucosidase: Thebr_0006; beta-fructofuranosidase: Thebr_0646.
- D-Fructose => D-Fructose 6-phosphate. ATP + D-Fructose <=> ADP + D-Fructose 6-phosphate (R00760, EC 2.7.1.4). Catalysed by fructokinase: Thebr_0647.
- Sucrose 6-phosphate => D-Fructose + D-Glucose 6-phosphate. Sucrose 6-phosphate + H2O <=> D-Fructose + D-Glucose 6-phosphate (R03921, EC 3.2.1.26). Catalysed by beta-fructofuranosidase: Thebr_0646.
- Dextran <=> Isomaltose (R11309, EC 3.2.1.11). Catalysed by dextranase: Thebr_0271, Thebr_0273.
- beta-D-Glucoside => D-Glucose. beta-D-Glucoside + H2O <=> D-Glucose + ROH (R03527, EC 3.2.1.21). Catalysed by beta-glucosidase: Thebr_1974, Thebr_2098.
